4-hydroxyphenylacetate degradation in Proteus vulgaris

Class: Aromatic compound metabolism. Proteins placed by automatic annotation (unreviewed entries).

Sub-pathway: pyruvate and succinate semialdehyde from 4-hydroxyphenylacetate
Step 1 of 7: flavin reductase (NADH) (EC 1.5.1.36). Genes: hpaC (GTH24_04195, A0A6G6SEL2)
  a reduced flavin + NAD(+) = an oxidized flavin + NADH + 2 H(+) [RHEA:31303]
